tRNA modification in Raineyella fluvialis CBA3103

Genome GCF_009646095.1 (Actinomycetota); 20 of 67 orthologous groups present.

- MiaA, tRNA A37 N6-isopentenylltransferase MiaA (COG0324; EC 2.5.1.75): Rai3103_RS15530 (WP_153573332.1, 319 aa)
- MiaB, tRNA A37 methylthiotransferase MiaB (COG0621; EC 2.8.4.3): Rai3103_RS15540 (WP_153573334.1, 529 aa)
- TsaB, tRNA A37 threonylcarbamoyladenosine modification protein TsaB (COG1214): Rai3103_RS02245 (WP_153571223.1, 226 aa)
- TsaC, tRNA A37 threonylcarbamoyladenosine synthetase subunit TsaC/SUA5/YrdC (COG0009; EC 2.7.7.87): Rai3103_RS13210 (WP_153573761.1, 284 aa), Rai3103_RS14975 (WP_153573249.1, 206 aa)
- TsaD, tRNA A37 threonylcarbamoyltransferase TsaD (COG0533; EC 2.3.1.234): Rai3103_RS02235 (WP_153571221.1, 353 aa)
- Trm11, tRNA G10 N-methylase Trm11 (COG1041; EC 2.1.1.214): Rai3103_RS09760 (WP_153572446.1, 347 aa)
- TrmB, tRNA G46 N7-methylase TrmB (COG0220; EC 2.1.1.33): Rai3103_RS02320 (WP_153571236.1, 254 aa)
- TrmD, tRNA G37 N-methylase TrmD (COG0336; EC 2.1.1.228): Rai3103_RS16215 (WP_228489004.1, 250 aa)
- PcnB, tRNA nucleotidyltransferase/poly(A) polymerase (COG0617; EC 2.7.7.72): Rai3103_RS06225 (WP_277873004.1, 476 aa)
- SpoU, tRNA G18 (ribose-2'-O)-methylase SpoU (COG0566; EC 2.1.1.34): Rai3103_RS09170 (WP_194793352.1, 229 aa), Rai3103_RS10235 (WP_153572522.1, 328 aa), Rai3103_RS15985 (WP_153573400.1, 275 aa), Rai3103_RS16500 (WP_153573482.1, 288 aa)
- RluF, tRNA(Tyr)-35 pseudouridylate synthase RluF (COG1187): Rai3103_RS15840 (WP_153573379.1, 249 aa)
- TilS, tRNA(Ile)-lysidine synthase TilS/MesJ or tRNA-C32 2-thiocytidine synthase TtcA (COG0037; EC 6.3.4.19;EC 2.8.1.-): Rai3103_RS09835 (WP_153572459.1, 303 aa)
- Trm4, tRNA-C34 or C48 C5-methylase Trm4/Trm9 (COG0144; EC:2.1.1.229;EC 2.1.1.-): Rai3103_RS13750 (WP_153573064.1, 467 aa)
- TrmA, tRNA/tmRNA/rRNA uracil-C5-methylase, TrmA/RlmC/RlmD family (COG2265; EC 2.1.1.35;EC 2.1.1.189;EC 2.1.1.190): Rai3103_RS15300 (WP_153573297.1, 395 aa)
- CmoM, tRNA-U34 5-carboxymethoxyuridine methylase CmoM (COG2227; EC:2.1.1.-): Rai3103_RS02190 (WP_153571216.1, 216 aa), Rai3103_RS11700 (WP_153572752.1, 275 aa), Rai3103_RS11860 (WP_153572775.1, 192 aa)
- TapT, tRNA-U47 aminocarboxypropyltransferase TapT (COG1187; EC:2.5.1.25): Rai3103_RS15840 (WP_153573379.1, 249 aa)
- TrmL, tRNA(Leu) C34 or U34 (ribose-2'-O)-methylase TrmL, contains SPOUT domain (COG0219; EC 2.1.1.207): Rai3103_RS03850 (WP_153571466.1, 157 aa)
- TrmR, tRNA 5-hydroxyU34 O-methylase TrmR/YrrM (COG4122; EC 2.1.1.-): Rai3103_RS11295 (WP_228488871.1, 280 aa)
- TruA, tRNA-U38,U39,U40 pseudouridine synthase TruA (COG0101; EC 5.4.99.12): Rai3103_RS02325 (WP_153571237.1, 293 aa)
- TruB, tRNA-U55 pseudouridine synthase TruB (COG0130; EC 5.4.99.25): Rai3103_RS16360 (WP_153573459.1, 311 aa)
Not found in this genome: DusA (COG0042), MiaE (COG4445), TsaE (COG0802), TcdA (COG1179), Bud32 (COG3642), Pcc1 (COG2892), MnmA (COG0482), MnmC (COG4121), MnmE (COG0486), MnmG (COG0445), QueA (COG0809), QueC (COG0603), QueD (COG0720), QueE (COG0602), QueFC (COG0780), QueG (COG1600), CCA1 (COG1746), Cgi121 (COG1617), Gcd14 (COG2519), Pus10 (COG1258), SEN2 (COG1676), SelU (COG2603), TadA (COG0590), Tan1 (COG1818), Tgt (COG0343), Thg1 (COG4021), TiaS (COG1571), TmcA (COG1444), TmcAL (COG1323), Trl1 (COG5324), Trm5 (COG2520), Trm7 (COG0293), TrmFO (COG1206), TrmJ (COG0565), Dcm (COG0270), CmoB (COG0500), TrmK (COG2384), TrmN6 (COG4123), TrmO (COG1720), TrmY (COG1901), Trm1 (COG1867), Trm10 (COG2419), Trm14 (COG0116), TruD (COG0585), Tyw1 (COG0731), Tyw3 (COG1590),  (COG2117)
